Organism: Halorubrum aidingense JCM 13560. Proteins placed by automatic annotation (unreviewed entries).

Sub-pathway: L-leucine from 3-methyl-2-oxobutanoate
Step 2 of 4: 3-isopropylmalate dehydratase (EC 4.2.1.33). Genes: leuC (C461_03632, M0PEY3), C461_03637 (M0PFL6)
  (2R,3S)-3-isopropylmalate = (2S)-2-isopropylmalate [RHEA:32287]
Step 4 of 4: branched-chain-amino-acid transaminase (EC 2.6.1.42). Genes: ilvE (C461_14133, M0P587)
  L-valine + 2-oxoglutarate = 3-methyl-2-oxobutanoate + L-glutamate [RHEA:24813]
  L-isoleucine + 2-oxoglutarate = (S)-3-methyl-2-oxopentanoate + L-glutamate [RHEA:24801]
  L-leucine + 2-oxoglutarate = 4-methyl-2-oxopentanoate + L-glutamate [RHEA:18321]

Pathway: L-leucine biosynthesis (amino-acid biosynthesis) in Halorubrum aidingense JCM 13560.
